# D-Allulose Degradation (SMP0344160)

Organism: Paraprevotella xylaniphila YIT 11841
Category: Metabolite Pathway / Metabolic
Propagated by homology from SMP0000845

## Description
D-allose can be used as source of carbon for E.coli. D-allose is imported into E.coli by D-allose ABC transporter without phosphorylation. Allose-6-phosphate isomerase and allulose-6-phosphate 3-epimerase catalyze the remaining reactions resulting in D-allulose 6 phosphate and Beta-D-fructofuranose 6-phosphate respectively. Once Beta D fructofuranose 6-phosphate is synthesized, it can be used in the glycolysis and pyruvatedehydrogenase pathway.

## Compounds and other labels in the diagram
Adenosine diphosphate; Adenosine triphosphate; aldehydo-D-allose 6-phosphate; D-allopyranose; D-allulose 6-phosphate; Hydrogen Ion; Phosphate; Protein; Water; β-D-fructofuranose 6-phosphate